# Fatty acid degradation - Francisella tularensis subsp. novicida U112
KEGG pathway ftn00071
Organism: Francisella tularensis subsp. novicida U112 (Prokaryotes > Bacteria > other Gammaproteobacteria > Francisella)
Genes are placed on KEGG's reference pathway by orthology. The organism may not use every step.
Class: Metabolism > Lipid metabolism

[beta-Oxidation (module M00087, partly present)]
(1) Palmitoyl-CoA => trans-Hexadec-2-enoyl-CoA. Palmitoyl-CoA + FAD <=> trans-Hexadec-2-enoyl-CoA + FADH2 (R01279, EC 1.3.99.-). Catalysed by acyl-CoA dehydrogenase: fadE (FTN_1437).
(2) trans-Hexadec-2-enoyl-CoA <=> (S)-3-Hydroxyhexadecanoyl-CoA. Reaction R04738. No gene is listed for this step.
(3) (S)-3-Hydroxyhexadecanoyl-CoA <=> 3-Oxopalmitoyl-CoA. (S)-3-Hydroxyhexadecanoyl-CoA + NAD+ <=> 3-Oxopalmitoyl-CoA + NADH + H+ (R04737, EC 1.1.1.35). Catalysed by 3-hydroxyacyl-CoA dehydrogenase: FTN_1438.
(4) 3-Oxopalmitoyl-CoA <=> Tetradecanoyl-CoA + Acetyl-CoA. Tetradecanoyl-CoA + Acetyl-CoA <=> CoA + 3-Oxopalmitoyl-CoA (R03991, EC 2.3.1.16). Catalysed by acetyl-CoA acyltransferase: fadA (FTN_1439).
(5) Tetradecanoyl-CoA => trans-Tetradec-2-enoyl-CoA. Tetradecanoyl-CoA + FAD <=> trans-Tetradec-2-enoyl-CoA + FADH2 (R03990, EC 1.3.99.-). Catalysed by acyl-CoA dehydrogenase: fadE.
(6) trans-Tetradec-2-enoyl-CoA <=> (S)-3-Hydroxytetradecanoyl-CoA. Reaction R04740. No gene is listed for this step.
(7) (S)-3-Hydroxytetradecanoyl-CoA <=> 3-Oxotetradecanoyl-CoA. (S)-3-Hydroxytetradecanoyl-CoA + NAD+ <=> 3-Oxotetradecanoyl-CoA + NADH (R04739, EC 1.1.1.35). Catalysed by 3-hydroxyacyl-CoA dehydrogenase: FTN_1438.
(8) 3-Oxotetradecanoyl-CoA <=> Lauroyl-CoA + Acetyl-CoA. Lauroyl-CoA + Acetyl-CoA <=> CoA + 3-Oxotetradecanoyl-CoA (R03858, EC 2.3.1.16). Catalysed by acetyl-CoA acyltransferase: fadA.
(9) Lauroyl-CoA => 2-trans-Dodecenoyl-CoA. Lauroyl-CoA + FAD <=> 2-trans-Dodecenoyl-CoA + FADH2 (R03857, EC 1.3.99.-). Catalysed by acyl-CoA dehydrogenase: fadE.
(10) 2-trans-Dodecenoyl-CoA <=> (S)-3-Hydroxydodecanoyl-CoA. Reaction R04170. No gene is listed for this step.
(11) (S)-3-Hydroxydodecanoyl-CoA <=> 3-Oxododecanoyl-CoA. (S)-3-Hydroxydodecanoyl-CoA + NAD+ <=> 3-Oxododecanoyl-CoA + NADH + H+ (R04741, EC 1.1.1.35). Catalysed by 3-hydroxyacyl-CoA dehydrogenase: FTN_1438.
(12) 3-Oxododecanoyl-CoA <=> Decanoyl-CoA + Acetyl-CoA. Decanoyl-CoA + Acetyl-CoA <=> CoA + 3-Oxododecanoyl-CoA (R04742, EC 2.3.1.16). Catalysed by acetyl-CoA acyltransferase: fadA.
(13) Decanoyl-CoA => trans-Dec-2-enoyl-CoA. Decanoyl-CoA + FAD <=> trans-Dec-2-enoyl-CoA + FADH2 (R04754, EC 1.3.99.-). Catalysed by acyl-CoA dehydrogenase: fadE.
(14) trans-Dec-2-enoyl-CoA <=> (S)-Hydroxydecanoyl-CoA. Reaction R04744. No gene is listed for this step.
(15) (S)-Hydroxydecanoyl-CoA <=> 3-Oxodecanoyl-CoA. (S)-Hydroxydecanoyl-CoA + NAD+ <=> 3-Oxodecanoyl-CoA + NADH + H+ (R04743, EC 1.1.1.35). Catalysed by 3-hydroxyacyl-CoA dehydrogenase: FTN_1438.
(16) 3-Oxodecanoyl-CoA <=> Octanoyl-CoA + Acetyl-CoA. Octanoyl-CoA + Acetyl-CoA <=> CoA + 3-Oxodecanoyl-CoA (R03778, EC 2.3.1.16). Catalysed by acetyl-CoA acyltransferase: fadA.
(17) Octanoyl-CoA => trans-Oct-2-enoyl-CoA. Octanoyl-CoA + FAD <=> trans-Oct-2-enoyl-CoA + FADH2 (R03777, EC 1.3.99.-). Catalysed by acyl-CoA dehydrogenase: fadE.
(18) trans-Oct-2-enoyl-CoA <=> (S)-3-Hydroxyoctanoyl-CoA. Reaction R04746. No gene is listed for this step.
(19) (S)-3-Hydroxyoctanoyl-CoA <=> 3-Oxooctanoyl-CoA. (S)-3-Hydroxyoctanoyl-CoA + NAD+ <=> 3-Oxooctanoyl-CoA + NADH + H+ (R04745, EC 1.1.1.35). Catalysed by 3-hydroxyacyl-CoA dehydrogenase: FTN_1438.
(20) 3-Oxooctanoyl-CoA <=> Hexanoyl-CoA + Acetyl-CoA. Hexanoyl-CoA + Acetyl-CoA <=> CoA + 3-Oxooctanoyl-CoA (R04747, EC 2.3.1.16). Catalysed by acetyl-CoA acyltransferase: fadA.
(21) Hexanoyl-CoA => trans-Hex-2-enoyl-CoA. Hexanoyl-CoA + FAD <=> trans-Hex-2-enoyl-CoA + FADH2 (R04751, EC 1.3.99.-). Catalysed by acyl-CoA dehydrogenase: fadE.
(22) trans-Hex-2-enoyl-CoA <=> (S)-Hydroxyhexanoyl-CoA. Reaction R04749. No gene is listed for this step.
(23) (S)-Hydroxyhexanoyl-CoA <=> 3-Oxohexanoyl-CoA. (S)-Hydroxyhexanoyl-CoA + NAD+ <=> 3-Oxohexanoyl-CoA + NADH + H+ (R04748, EC 1.1.1.35). Catalysed by 3-hydroxyacyl-CoA dehydrogenase: FTN_1438.
(24) 3-Oxohexanoyl-CoA <=> Butanoyl-CoA + Acetyl-CoA. Acetyl-CoA + Butanoyl-CoA <=> CoA + 3-Oxohexanoyl-CoA (R01177, EC 2.3.1.16). Catalysed by acetyl-CoA acyltransferase: fadA.
(25) Butanoyl-CoA => Crotonoyl-CoA. Butanoyl-CoA + FAD <=> FADH2 + Crotonoyl-CoA (R01175, EC 1.3.99.-). Catalysed by acyl-CoA dehydrogenase: fadE.
(26) Crotonoyl-CoA <=> (S)-3-Hydroxybutanoyl-CoA. Reaction R03026. No gene is listed for this step.
(27) (S)-3-Hydroxybutanoyl-CoA <=> Acetoacetyl-CoA. (S)-3-Hydroxybutanoyl-CoA + NAD+ <=> Acetoacetyl-CoA + NADH + H+ (R01975, EC 1.1.1.35). Catalysed by 3-hydroxyacyl-CoA dehydrogenase: FTN_1438.
(28) Acetoacetyl-CoA <=> Acetyl-CoA. 2 Acetyl-CoA <=> CoA + Acetoacetyl-CoA (R00238, EC 2.3.1.16). Catalysed by acetyl-CoA acyltransferase: fadA.

[Further reactions]
  Hexadecanoic acid <=> Palmitoyl-CoA. ATP + Hexadecanoic acid + CoA <=> AMP + Palmitoyl-CoA + Diphosphate (R01280, EC 6.2.1.3). Catalysed by long-chain-fatty-acid---CoA ligase: FTN_1273, fadD (FTN_1436).
  Primary alcohol <=> Aldehyde. Primary alcohol + NAD+ <=> Aldehyde + NADH + H+ (R00623, EC 1.1.1.1). Catalysed by S-(hydroxymethyl)glutathione dehydrogenase / alcohol dehydrogenase: adhC (FTN_0409).

[Compounds on the reference map, across all species]
CoA; Acetyl-CoA; Aldehyde; Butanoyl-CoA; Palmitoyl-CoA; Fatty acid; Primary alcohol; Acyl-carrier protein; Hexadecanoic acid; Acetoacetyl-CoA; Reduced rubredoxin; Oxidized rubredoxin; Glutarate; Hexadecanal; Glutaryl-CoA; Long-chain fatty acid; 1-Hexadecanol; Crotonoyl-CoA; (S)-3-Hydroxybutanoyl-CoA; Alkane; Lauroyl-CoA; Octanoyl-CoA; Tetradecanoyl-CoA; L-Palmitoylcarnitine; 2-trans-Dodecenoyl-CoA; omega-Hydroxy fatty acid; (R)-3-Hydroxybutanoyl-CoA; alpha-Hydroxy fatty acid; (S)-3-Hydroxyhexadecanoyl-CoA; 3-Oxopalmitoyl-CoA; (S)-3-Hydroxytetradecanoyl-CoA; 3-Oxotetradecanoyl-CoA; (S)-3-Hydroxydodecanoyl-CoA; 3-Oxododecanoyl-CoA; (S)-Hydroxydecanoyl-CoA; 3-Oxodecanoyl-CoA; (S)-3-Hydroxyoctanoyl-CoA; 3-Oxooctanoyl-CoA; (S)-Hydroxyhexanoyl-CoA; 3-Oxohexanoyl-CoA; Hexanoyl-CoA; trans-Hex-2-enoyl-CoA; trans-Hexadec-2-enoyl-CoA; trans-Tetradec-2-enoyl-CoA; Decanoyl-CoA; trans-Dec-2-enoyl-CoA; trans-Oct-2-enoyl-CoA; trans,cis-Lauro-2,6-dienoyl-CoA; cis,cis-3,6-Dodecadienoyl-CoA; Long-chain acyl-[acyl-carrier protein]

[Modules complete in this genome]
  beta-Oxidation, acyl-CoA synthesis (M00086)

[Related pathways]
  Citrate cycle (TCA cycle); Fatty acid biosynthesis; Glycerolipid metabolism; Glyoxylate and dicarboxylate metabolism; Butanoate metabolism
